L-valine biosynthesis in Longicatena caecimuris

Class: Amino-acid biosynthesis. Proteins placed by automatic annotation (unreviewed entries).

Sub-pathway: L-valine from pyruvate
Step 1 of 4: acetolactate synthase (EC 2.2.1.6). Genes: EDD61_11131 (A0A4R3TB95), EDD61_11132 (A0A4R3TD46)
  2 pyruvate + H(+) = (2S)-2-acetolactate + CO2 [RHEA:25249]
Step 2 of 4: ketol-acid reductoisomerase (NADP(+)) (EC 1.1.1.86); ketol-acid reductoisomerase [NAD(P)(+)] (EC 1.1.1.383). Genes: ilvC (EDD61_11130, A0A4R3TBJ8)
  (2R)-2,3-dihydroxy-3-methylbutanoate + NADP(+) = (2S)-2-acetolactate + NADPH + H(+) [RHEA:22068]
  (2R,3R)-2,3-dihydroxy-3-methylpentanoate + NADP(+) = (S)-2-ethyl-2-hydroxy-3-oxobutanoate + NADPH + H(+) [RHEA:13493]
Step 3 of 4: dihydroxy-acid dehydratase (EC 4.2.1.9). Genes: ilvD (EDD61_11129, A0A4R3TB36)
  (2R)-2,3-dihydroxy-3-methylbutanoate = 3-methyl-2-oxobutanoate + H2O [RHEA:24809]
  (2R,3R)-2,3-dihydroxy-3-methylpentanoate = (S)-3-methyl-2-oxopentanoate + H2O [RHEA:27694]
Step 4 of 4: branched-chain-amino-acid transaminase (EC 2.6.1.42). Genes: EDD61_103138 (A0A4R3TMY5)
  L-isoleucine + 2-oxoglutarate = (S)-3-methyl-2-oxopentanoate + L-glutamate [RHEA:24801]
  L-valine + 2-oxoglutarate = 3-methyl-2-oxobutanoate + L-glutamate [RHEA:24813]
  L-leucine + 2-oxoglutarate = 4-methyl-2-oxopentanoate + L-glutamate [RHEA:18321]
